Organism: Setaria italica
Source: SetariaCyc table of 20230103 (computationally predicted pathway/genome database)

Reactions in order:
1. a 5,10-methenyltetrahydrofolate + H2O <=> an N10-formyltetrahydrofolate + H+ (EC 3.5.4.9)
   enzyme: methenyltetrahydrofolate cyclohydrolase, encoded by Seita.1G109700, Seita.3G036900, Seita.2G178100
2. an N10-formyltetrahydrofolate + N1-(5-phospho-β-D-ribosyl)glycinamide => a tetrahydrofolate + N2-formyl-N1-(5-phospho-β-D-ribosyl)glycinamide + H+ (EC 2.1.2.2)
   enzyme: phosphoribosylglycinamide formyltransferase, encoded by Seita.7G100600

Genes (4): Seita.1G109700, Seita.3G036900, Seita.2G178100, Seita.7G100600

The pathway described above is: tetrahydrofolate salvage from 5,10-methenyltetrahydrofolate

Identifier: PWY-6613
Synonyms: folic acid salvage; folate salvage; THF salvage
Pathway class: Folate Biosynthesis
Linked pathways: 5,6,7,8-tetrahydrofolate -> folate polyglutamylation
Evidence in the reference record: experimental

Summary (from the reference record of this pathway):
General Background

Tetrahydrofolate (vitamin B9) and its derivatives, commonly termed folates, are essential cofactors that facilitate the transfer of one-carbon units from donor molecules into important biosynthetic pathways leading to methionine, purine, and pyrimidine biosynthesis. Folates also mediate the interconversion of serine and glycine, play a role in histidine catabolism [PMID 11001804], and in plants are also involved in photorespiration, amino acid metabolism and chloroplastic protein biosynthesis [PMID 11960743] [PMID 12644692].

Folates are abundant in green leaves, and folic acid was initially isolated from a large amount (four tons) of spinach leaves. The name folate is derived from the Latin folium (leaf) [PMID 3067148].

Folates are modified by the addition of glutamate moieties conjugated one to another via a series of γ-glutamyl links to form an oligo-γ-glutamyl tail. The polyglutamylated forms are usually preferred by the enzymes that use folates since the turnover rate of those compounds is markedly increased [PMID 9190084]. In addition, in eukaryotic cells the glutamylated forms of folate facilitate the retention of the vitamin within the cell and its subcellular compartments [PMID 1916088].

tetrahydropteroyl mono-L-glutamate (H4PteGlu1) is merely the parent structure of this large family of coenzymes. Members of the family differ in the oxidation state of the pteridine ring, the character of the one-carbon substituent at the N5 and N10 positions (see folate transformations I), and the number of conjugated glutamate residues (see folate polyglutamylation).

About This Pathway

While plants and many microorganisms can synthesize folate coenzymes by the de novo synthesis pathway (see superpathway of tetrahydrofolate biosynthesis), many of them are also capable of salvaging folate from different varieties, such as the 5,10-methenyl form, or the 5- or 10-formyl forms. This pathway describes the conversion of pre-existing 5,10-methylene-tetrahydrofolate and N10-formyl-tetrahydrofolate to tetrahydrofolate.

As vertebrates are not able to synthesize folate in vivo, they are absolutely dependent on nutritional sources, making folate a vitamin. Food folates exist mainly as the polyglutamylated forms N5-methyl-tetrahydrofolate and N10-formyl-tetrahydrofolate (formyl-H4PteGlun) [PMID 405403]. The polyglutamyl folates are first hydrolyzed to monoglutamate forms by γ-glutamyl hydrolase, and subsequently metabolized into N5-methyl-tetrahydropteroyl mono-L-glutamate. More about that process is found at the pathway glutamate removal from folates.

Insufficient supply of the vitamin in vertebrates leads to anemia in adults, and has been shown to cause neural tube malformation in human embryos [PMID 11744531]. In addition, folate defficiency has been linked to a number of other birth defects, several types of cancer, dementia, affective disorders, Down's syndrom, and serious conditions affecting pregnancy outcome (for a review, see [PMID 11001804]).
